A KEGG organism pathway
Organism: Neotabrizicola shimadae (Prokaryotes > Bacteria > Alphaproteobacteria > Neotabrizicola)
Genes are placed on KEGG's reference pathway by orthology. The organism may not use every step.

## Reaction sequence 1
1. Phosphoenolpyruvate + D-Erythrose 4-phosphate => 2-Dehydro-3-deoxy-D-arabino-heptonate 7-phosphate. Phosphoenolpyruvate + D-Erythrose 4-phosphate + H2O <=> 2-Dehydro-3-deoxy-D-arabino-heptonate 7-phosphate + Orthophosphate (R01826, EC 2.5.1.54). Catalysed by 3-deoxy-7-phosphoheptulonate synthase: JO391_08905.
2. 2-Dehydro-3-deoxy-D-arabino-heptonate 7-phosphate => 3-Dehydroquinate. 2-Dehydro-3-deoxy-D-arabino-heptonate 7-phosphate <=> 3-Dehydroquinate + Orthophosphate (R03083, EC 4.2.3.4). Catalysed by 3-dehydroquinate synthase: JO391_06930.
3. 3-Dehydroquinate <=> 3-Dehydroshikimate. 3-Dehydroquinate <=> 3-Dehydroshikimate + H2O (R03084, EC 4.2.1.10). Catalysed by 3-dehydroquinate dehydratase II: aroQ (JO391_06175).
4. 3-Dehydroshikimate <=> Shikimate. Shikimate + NADP+ <=> 3-Dehydroshikimate + NADPH + H+ (R02413, EC 1.1.1.25). Catalysed by shikimate dehydrogenase: JO391_17060.
5. Shikimate => Shikimate 3-phosphate. ATP + Shikimate <=> ADP + Shikimate 3-phosphate (R02412, EC 2.7.1.71). Catalysed by shikimate kinase: JO391_06935.
6. Shikimate 3-phosphate <=> 5-O-(1-Carboxyvinyl)-3-phosphoshikimate. Phosphoenolpyruvate + Shikimate 3-phosphate <=> Orthophosphate + 5-O-(1-Carboxyvinyl)-3-phosphoshikimate (R03460, EC 2.5.1.19). Catalysed by 3-phosphoshikimate 1-carboxyvinyltransferase: aroA (JO391_12390).
7. 5-O-(1-Carboxyvinyl)-3-phosphoshikimate => Chorismate. 5-O-(1-Carboxyvinyl)-3-phosphoshikimate <=> Chorismate + Orthophosphate (R01714, EC 4.2.3.5). Catalysed by chorismate synthase: aroC (JO391_17290).

## Reaction sequence 2
1. Chorismate => Anthranilate. Chorismate + Ammonia <=> Anthranilate + Pyruvate + H2O (R00985, EC 4.1.3.27). Catalysed by anthranilate synthase component I: JO391_07975; anthranilate synthase component II: JO391_07985. Alternatively: Chorismate + L-Glutamine <=> Anthranilate + Pyruvate + L-Glutamate (R00986, EC 4.1.3.27). Catalysed by anthranilate synthase component I: JO391_07975; anthranilate synthase component II: JO391_07985.
2. Anthranilate <=> N-(5-Phospho-D-ribosyl)anthranilate. N-(5-Phospho-D-ribosyl)anthranilate + Diphosphate <=> Anthranilate + 5-Phospho-alpha-D-ribose 1-diphosphate (R01073, EC 2.4.2.18). Catalysed by anthranilate phosphoribosyltransferase: trpD (JO391_07990).
3. N-(5-Phospho-D-ribosyl)anthranilate <=> 1-(2-Carboxyphenylamino)-1-deoxy-D-ribulose 5-phosphate (R03509, EC 5.3.1.24). Catalysed by phosphoribosylanthranilate isomerase: JO391_09600.
4. 1-(2-Carboxyphenylamino)-1-deoxy-D-ribulose 5-phosphate <=> Indoleglycerol phosphate. 1-(2-Carboxyphenylamino)-1-deoxy-D-ribulose 5-phosphate <=> Indoleglycerol phosphate + CO2 + H2O (R03508, EC 4.1.1.48). Catalysed by indole-3-glycerol phosphate synthase: trpC (JO391_07995).
5. Indoleglycerol phosphate <=> L-Tryptophan. L-Serine + Indoleglycerol phosphate <=> L-Tryptophan + D-Glyceraldehyde 3-phosphate + H2O (R02722, EC 4.2.1.20). Catalysed by tryptophan synthase alpha chain: JO391_11000; tryptophan synthase beta chain: trpB (JO391_09715).

## Reaction sequence 3
1. Chorismate <=> Prephenate (R01715, EC 5.4.99.5). Catalysed by chorismate mutase: JO391_10035.
2. Prephenate => Phenylpyruvate. Prephenate <=> Phenylpyruvate + H2O + CO2 (R01373, EC 4.2.1.51). Catalysed by prephenate dehydratase: JO391_02620.
3. Phenylpyruvate <=> L-Phenylalanine. L-Phenylalanine + 2-Oxoglutarate <=> Phenylpyruvate + L-Glutamate (R00694, EC 2.6.1.1, 2.6.1.57, 2.6.1.9). Catalysed by aspartate aminotransferase: JO391_07360; histidinol-phosphate aminotransferase: JO391_02235, JO391_09835; aromatic-amino-acid transaminase: JO391_15175.

## Reaction sequence 4
1. Chorismate <=> Prephenate. Reaction R01715 (JO391_10035), as in step 1 of reaction sequence 3.
2. Prephenate => L-Arogenate. Oxaloacetate + L-Arogenate <=> L-Aspartate + Prephenate (R01731, EC 2.6.1.57). Catalysed by aromatic-amino-acid transaminase: JO391_15175.
3. L-Arogenate => L-Tyrosine. L-Arogenate + NAD+ <=> L-Tyrosine + CO2 + NADH + H+ (R00732, EC 1.3.1.43). Catalysed by cyclohexadieny/prephenate dehydrogenase: JO391_02240.

## Reaction sequence 5
1. Chorismate <=> Prephenate. Reaction R01715 (JO391_10035), as in step 1 of reaction sequence 3.
2. Prephenate <=> 3-(4-Hydroxyphenyl)pyruvate. Prephenate + NAD+ <=> 3-(4-Hydroxyphenyl)pyruvate + CO2 + NADH + H+ (R01728, EC 1.3.1.12). Catalysed by cyclohexadieny/prephenate dehydrogenase: JO391_02240.
3. 3-(4-Hydroxyphenyl)pyruvate <=> L-Tyrosine. L-Tyrosine + 2-Oxoglutarate <=> 3-(4-Hydroxyphenyl)pyruvate + L-Glutamate (R00734, EC 2.6.1.1, 2.6.1.57, 2.6.1.9). Catalysed by aspartate aminotransferase: JO391_07360; histidinol-phosphate aminotransferase: JO391_02235, JO391_09835; aromatic-amino-acid transaminase: JO391_15175.

## Further reactions
L-Arogenate => L-Phenylalanine. L-Arogenate <=> L-Phenylalanine + H2O + CO2 (R00691, EC 4.2.1.51). Catalysed by prephenate dehydratase: JO391_02620.
Indoleglycerol phosphate <=> Indole. Indoleglycerol phosphate <=> Indole + D-Glyceraldehyde 3-phosphate (R02340, EC 4.2.1.20). Catalysed by tryptophan synthase alpha chain: JO391_11000; tryptophan synthase beta chain: trpB.
Indole => L-Tryptophan. L-Serine + Indole <=> L-Tryptophan + H2O (R00674, EC 4.2.1.20). Catalysed by tryptophan synthase alpha chain: JO391_11000; tryptophan synthase beta chain: trpB.

The pathway described above: Phenylalanine, tyrosine and tryptophan biosynthesis - Neotabrizicola shimadae
KEGG pathway nsm00400
Class: Metabolism > Amino acid metabolism

## Modules complete in this genome
Shikimate pathway, phosphoenolpyruvate + erythrose-4P => chorismate (M00022)
Tryptophan biosynthesis, chorismate => tryptophan (M00023)
Phenylalanine biosynthesis, chorismate => phenylpyruvate => phenylalanine (M00024)
Tyrosine biosynthesis, chorismate => arogenate => tyrosine (M00040)
